Pyrimidine synthesis in Propionibacterium namnetense NTS 31307302
Subsystem of AGORA2 Propionibacterium namnetense NTS 31307302, a genome-scale metabolic model of Propionibacterium namnetense NTS 31307302, version 2.01. It holds 9 reactions and 13 genes.
Reactions are grouped by the subsystem they have in other AGORA2 strains.

- 2 ATP + L-glutamine + H2O + Bicarbonate -> 2 ADP + Carbamoyl phosphate + L-glutamate + 2 H+ + phosphate in the cytoplasm. Carbamoyl-Phosphate Synthase (Glutamine-Hydrolysing) (EC 6.3.5.5), encoded by A5483_RS04890 and A5483_RS04895.
- L-aspartate + Carbamoyl phosphate -> N-Carbamoyl-L-aspartate + H+ + phosphate in the cytoplasm. aspartate carbamoyltransferase (EC 2.1.3.2), encoded by A5483_RS04880.
- (S)-dihydroorotate + H2O <-> N-Carbamoyl-L-aspartate + H+ in the cytoplasm. Dihydroorotase (EC 3.5.2.3), encoded by A5483_RS04885.
- ATP + L-glutamine + H2O + UTP -> ADP + CTP + L-glutamate + 2 H+ + phosphate in the cytoplasm. CTP Synthase (Glutamine) (EC 6.3.4.2), encoded by A5483_RS06655.
- (S)-dihydroorotate + Ubiquinone-8 -> Orotate + Ubiquinol-8 in the cytoplasm. dihydoorotic acid dehydrogenase (quinone8) (EC 1.3.5.2), encoded by A5483_RS04900 and A5483_RS04905.
- Orotate + 5-Phospho-alpha-D-ribose 1-diphosphate -> Orotidine 5-phosphate + Diphosphate in the cytoplasm. Orotidine-5-phosphate pyrophosphate phosphoribosyltransferase (EC 2.4.2.10), encoded by A5483_RS04915.
- H+ + Orotidine 5-phosphate -> CO2 + UMP in the cytoplasm. Orotidine-5-Phosphate Decarboxylase (EC 4.1.1.23), encoded by A5483_RS04910.
- (S)-dihydroorotate + Menaquinone 8 -> Menaquinol 8 + Orotate in the cytoplasm. dihydroorotic acid (menaquinone-8) (EC 1.3.5.2), encoded by A5483_RS04905 and A5483_RS04900.
- alpha-D-Ribose 5-phosphate + uracil <-> H2O + Pseudouridine 5-phosphate in the cytoplasm. yUMP synthetase (EC 4.2.1.70), encoded by (A5483_RS08645 and A5483_RS07060) or (unknown gene and A5483_RS03945 and A5483_RS06630 and unknown genes.

Genes: A5483_RS04880, A5483_RS04890, A5483_RS04895, A5483_RS06655, A5483_RS04900, A5483_RS04905, A5483_RS04885, A5483_RS04910, A5483_RS04915, A5483_RS08645, A5483_RS07060, A5483_RS03945, A5483_RS06630